Organism: Panicum hallii
Source: MapMan bin assignment (PLAZA 5.0)

Bifunctional molybdopterin adenylyltransferase and molybdenumtransferase (1):
Pahal.7G325300

MapMan bin: Coenzyme metabolism > molybdenum cofactor biosynthesis > molybdenum ion insertion
Identifier: 7.1.3
Parent bin: Coenzyme metabolism > molybdenum cofactor biosynthesis
Child terms with annotated genes: Coenzyme metabolism > molybdenum cofactor biosynthesis > molybdenum ion insertion > bifunctional molybdopterin adenylyltransferase and molybdenumtransferase (CNX1) (1)
